# Amino acid metabolism > biosynthesis > glutamate family > glutamate-derived amino acids > ornithine > N-acetylglutamate-5-phosphate reductase

Organism: Cenchrus purpureus
Source: MapMan bin assignment (PLAZA 5.0)

Genes assigned to this bin (4):
GWHGAORA051746 GWHGAORA018858 GWHGAORA051740 GWHGAORA018872

Identifier: 4.1.1.1.1.3
Parent bin: Amino acid metabolism > biosynthesis > glutamate family > glutamate-derived amino acids > ornithine
